# Degradation of flavonoids - Pseudomonas brenneri
KEGG pathway pbre00946
Organism: Pseudomonas brenneri (Prokaryotes > Bacteria > other Gammaproteobacteria > Pseudomonas)
Projected from a reference pathway through KEGG orthologs, so not all of it need apply to this organism.
Class: Metabolism > Biosynthesis of other secondary metabolites

Flavonoids are polyphenolic compounds with the C6-C3-C6 skeleton structure. Natural flavonoids, including their O-glycoside and C-glycoside forms, are synthesized as plant secondary metabolites and thus ubiquitously found in foods of plant origin. Because of the potential health benefits of dietary flavonoids, there has been much interest in characterizing the involvement of gut microbiome and identifying key metabolites and their interactions. For example, equol metabolized from soy products is known to have estrogenic activity.

Reactions
Daidzin => Daidzein. Daidzin + H2O <=> Daidzein + beta-D-Glucose (R13051, EC 3.2.1.21). Catalysed by beta-glucosidase: bglX (QDY63_07815).
Genistin => Genistein. Genistin + H2O <=> Genistein + beta-D-Glucose (R13052, EC 3.2.1.21). Catalysed by beta-glucosidase: bglX.
Isoquercitrin => Quercetin. Isoquercitrin + H2O <=> Quercetin + beta-D-Glucose (R13065, EC 3.2.1.21). Catalysed by beta-glucosidase: bglX.
Naringenin 7-O-beta-D-glucoside => Naringenin. Naringenin 7-O-beta-D-glucoside + H2O <=> Naringenin + beta-D-Glucose (R13081, EC 3.2.1.21). Catalysed by beta-glucosidase: bglX.
